Target: LPP
Organism: Homo sapiens
Evidence: text mining, prediction, high-throughput screens or automatic expansion of pathway diagrams; not curated as such by hand
Identifier: Q93052
Protein name: Lipoma-preferred partner

Text-mined or predicted regulation:
EGF (Pro-epidermal growth factor) acts on LPP [BEL-Large-Corpus; PMID 17081983]
EGFR (Epidermal growth factor receptor) acts on LPP [BEL-Large-Corpus; PMID 15951569]
FYN (Tyrosine-protein kinase Fyn) acts on LPP [NetworKIN; PMID 17570479]
IGF1R (Insulin-like growth factor 1 receptor) acts on LPP [NetworKIN; PMID 17570479]
INSR (Insulin receptor) acts on LPP [NetworKIN; PMID 17570479]
LCK (Tyrosine-protein kinase Lck) acts on LPP [NetworKIN; PMID 17570479]
AR (Androgen receptor) regulates transcription of LPP [HTRIdb, ReMap, DoRothEA confidence D; PMID 20610535]
GTF3A (Transcription factor IIIA) induces transcription of LPP [ExTRI; PMID 3292524]
Transcription factors without a cited paper, each regulates transcription of LPP: AHR, ARID3A, ATF3, BACH1, BACH2, BATF, BMAL1, CDX2, CREB1, CUX1, DUX4, E2F7, ELF1, ERG, ESRRA, ETV1, FLI1, FOSL2, FOXA2, FOXM1, FOXO1, GABPA, GATA1, GATA4, GATA6, GTF2B, HHEX, HIF1A, HNF4G, HOXB13, IRF1, JUND, KLF4, KLF6, LHX2, LYL1, MAFB, MAFF, MAFK, MAX, MBD1, MEF2A, MEF2B, MEF2C, MYB, MYBL2, MYC, MYOD1, NCOA2, NFE2, NFIC, NME2, NR1H2, NR2F6, NR3C1, NR5A2, ONECUT1, OTX2, PAX8, PBX3, PDX1, POU2F2, POU4F2, POU5F1, PPARG, PRDM1, RELA, REST, RUNX2, RXRA, SIX2, SMAD3, SOX10, SOX11, SOX13, SP1, SPIB, TCF4, TCF7L2, TEAD4, TP53, TP63, TP73, TWIST1, USF1, XBP1, YY1, ZC3H8, ZNF175, ZNF217, ZNF750, ZNF92 [ReMap, DoRothEA confidence D]; ARNT, FOXP1, NCOA3, NR2F2, PGR, STAT5B, TCF12, TEAD1 [ARACNe-GTEx, ReMap, DoRothEA confidence C]; BCL6, FOSL1, GRHL2, NR4A1, RBPJ, STAT3 [JASPAR, ReMap, DoRothEA confidence C]; CEBPA, ESR1, FOS, GATA3, HNF4A, RUNX1, SOX2, SPI1, STAT1, TFAP2C, VDR [PAZAR, ReMap, DoRothEA confidence B]; CEBPB [ENCODE-distal, ReMap, DoRothEA confidence D]; CTCF, E2F1, EGR1, ETS1, PRDM14 [PAZAR, DoRothEA confidence D]; EBF1 [ARACNe-GTEx, JASPAR, ReMap, DoRothEA confidence B]; ELF3, IRF4, PAX6 [HOCOMOCO, ReMap, DoRothEA confidence C]; EP300 [ENCODE-distal]; GATA2, TAL1 [ENCODE-distal, PAZAR, ReMap, DoRothEA confidence B]; HNF1B [HOCOMOCO, JASPAR, ReMap, DoRothEA confidence C]; JUN [ENCODE-distal, JASPAR, ReMap, DoRothEA confidence C]; MITF [ARACNe-GTEx, PAZAR, ReMap, DoRothEA confidence B]; SRF [ARACNe-GTEx, ENCODE-proximal, HOCOMOCO, JASPAR, ReMap, DoRothEA confidence B]
Phosphorylation at Ser116 by EGF [BEL-Large-Corpus; PMID 17081983]
Phosphorylation at Tyr300 by IGF1R [KEA; PMID 17570479]
Phosphorylation at Tyr301 by EGFR [BEL-Large-Corpus; PMID 15951569]; INSR [KEA; PMID 17570479]; LCK [KEA; PMID 17570479]